iron efflux pathway
Heterocephalus glaber, Rat Genome Database Pathway Ontology annotations

A single system is involved in the efflux of iron from many cell types. As the iron crossing the membrane is the ferrous Fe(II), several oxidases carry out the formation of ferric Fe(III) which can be bound by the transferrin carrier.

Identifier: PW:0002632
Parent terms: is a iron transport pathway
Evidence codes: ISO sequence orthology

Genes annotated directly (4):
- Hamp (hepcidin antimicrobial peptide): ISO PMID:26437604
- Slc40a1 (solute carrier family 40 member 1): ISO PMID:26437604
- Heph (hephaestin): ISO PMID:26437604
- Cp (ceruloplasmin): ISO PMID:26437604
